A KEGG organism pathway
Organism: Methylacidiphilum caldifontis (Prokaryotes > Bacteria > Verrucomicrobiota > Methylacidiphilum)
The steps and any description are KEGG's general ones. This genome's genes are matched to them by orthology.

Reactions:
L-Tyrosine <=> 3-(4-Hydroxyphenyl)pyruvate. L-Tyrosine + 2-Oxoglutarate <=> 3-(4-Hydroxyphenyl)pyruvate + L-Glutamate (R00734, EC 2.6.1.1, 2.6.1.9). Catalysed by aspartate aminotransferase: IT6_00145; histidinol-phosphate aminotransferase: IT6_07265.
3,4-Dihydroxyphenylacetaldehyde => 3,4-Dihydroxyphenylacetate. 3,4-Dihydroxyphenylacetaldehyde + NAD+ + H2O <=> 3,4-Dihydroxyphenylacetate + NADH + H+ (R03300, EC 1.2.1.39). Catalysed by phenylacetaldehyde dehydrogenase: IT6_08345.
4-Hydroxyphenylacetaldehyde <=> 4-Hydroxyphenylacetate. 4-Hydroxyphenylacetaldehyde + NAD+ + H2O <=> 4-Hydroxyphenylacetate + NADH + H+ (R02695, EC 1.2.1.39). Catalysed by phenylacetaldehyde dehydrogenase: IT6_08345.
3-(4-Hydroxyphenyl)pyruvate <=> 2-Hydroxy-3-(4-hydroxyphenyl)propenoate (R03342, EC 5.3.2.1). Catalysed by phenylpyruvate tautomerase: IT6_05985.
Succinate semialdehyde => Succinate. Succinate semialdehyde + NAD+ + H2O <=> Succinate + NADH + H+ (R00713, EC 1.2.1.16). Catalysed by succinate-semialdehyde dehydrogenase / glutarate-semialdehyde dehydrogenase: IT6_08795.
Succinate semialdehyde => Succinate. Succinate semialdehyde + NADP+ + H2O <=> Succinate + NADPH + H+ (R00714, EC 1.2.1.16, 1.2.1.79). Catalysed by succinate-semialdehyde dehydrogenase / glutarate-semialdehyde dehydrogenase: IT6_08795.
3,4-Dihydroxyphenylethyleneglycol <=> 3,4-Dihydroxymandelaldehyde. 3,4-Dihydroxyphenylethyleneglycol + NAD+ <=> 3,4-Dihydroxymandelaldehyde + NADH + H+ (R04880, EC 1.1.1.1). Catalysed by alcohol dehydrogenase, propanol-preferring: IT6_07540, IT6_08300.

The pathway described above: Tyrosine metabolism - Methylacidiphilum caldifontis
KEGG pathway mcao00350
Class: Metabolism > Amino acid metabolism
